Pathway: Tryptophan metabolism - Methyloligella sp. GL2
KEGG pathway metg00380
Organism: Methyloligella sp. GL2 (Prokaryotes > Bacteria > Alphaproteobacteria > Methyloligella)
Genes are placed on KEGG's reference pathway by orthology. The organism may not use every step.
Class: Metabolism > Amino acid metabolism

Reactions
* 3-Hydroxyanthranilate => Cinnavalininate. 2 3-Hydroxyanthranilate + 4 Oxygen <=> Cinnavalininate + 2 Superoxide + 2 Hydrogen peroxide + 2 H+ (R02670, EC 1.11.1.21). Catalysed by catalase-peroxidase: katG (HT051_11445).
* Indole-3-acetaldehyde => Indole-3-acetate. Indole-3-acetaldehyde + NAD+ + H2O <=> Indole-3-acetate + NADH + H+ (R02678, EC 1.2.1.3). Catalysed by aldehyde dehydrogenase (NAD+): HT051_05450, HT051_12295.
* (Indol-3-yl)acetamide => Indole-3-acetate. (Indol-3-yl)acetamide + H2O <=> Indole-3-acetate + Ammonia (R03096, EC 3.5.1.4). Catalysed by amidase: HT051_02475.
* 3-Indoleacetonitrile => Indole-3-acetate. 3-Indoleacetonitrile + 2 H2O <=> Indole-3-acetate + Ammonia (R03093, EC 3.5.5.1). Catalysed by nitrilase: HT051_03755.
* 2-Oxoadipate => Glutaryl-CoA. 2-Oxoadipate + CoA + NAD+ <=> Glutaryl-CoA + CO2 + NADH + H+ (R01933, EC 1.2.1.-). Catalysed by dihydrolipoyl dehydrogenase: HT051_02240, lpdA (HT051_05155); 2-oxoglutarate dehydrogenase E2 component (dihydrolipoamide succinyltransferase): odhB (HT051_02245).
* Glutaryl-CoA => Crotonoyl-CoA. Glutaryl-CoA + Electron-transferring flavoprotein <=> Crotonoyl-CoA + Reduced electron-transferring flavoprotein + CO2 (R02488, EC 1.3.8.6). Catalysed by glutaryl-CoA dehydrogenase: HT051_05480.
* Crotonoyl-CoA => (S)-3-Hydroxybutanoyl-CoA. (S)-3-Hydroxybutanoyl-CoA <=> Crotonoyl-CoA + H2O (R03026, EC 4.2.1.17). Catalysed by 3-hydroxyacyl-CoA dehydrogenase / enoyl-CoA hydratase / 3-hydroxybutyryl-CoA epimerase: HT051_10490.
* (S)-3-Hydroxybutanoyl-CoA => Acetoacetyl-CoA. (S)-3-Hydroxybutanoyl-CoA + NAD+ <=> Acetoacetyl-CoA + NADH + H+ (R01975, EC 1.1.1.35). Catalysed by 3-hydroxyacyl-CoA dehydrogenase / enoyl-CoA hydratase / 3-hydroxybutyryl-CoA epimerase: HT051_10490.
* Acetoacetyl-CoA => Acetyl-CoA. 2 Acetyl-CoA <=> CoA + Acetoacetyl-CoA (R00238, EC 2.3.1.9). Catalysed by acetyl-CoA C-acetyltransferase: HT051_02680, HT051_10485.
* 5-Hydroxyindoleacetaldehyde => 5-Hydroxyindoleacetate. 5-Hydroxyindoleacetaldehyde + NAD+ + H2O <=> 5-Hydroxyindoleacetate + H+ + NADH (R04903, EC 1.2.1.3). Catalysed by aldehyde dehydrogenase (NAD+): HT051_05450, HT051_12295.
